# Cell cycle organisation > organelle division > plastid division > regulatory protein (GC1/SulA)

Organism: Arabidopsis thaliana
Source: MapMan bin assignment (PLAZA 5.0)

Genes assigned to this bin (1):
- SULA (NAD(P)-binding Rossmann-fold superfamily protein)

Identifier: 13.6.1.5
Parent bin: Cell cycle organisation > organelle division > plastid division
